# Glycerophospholipid metabolism - Caminicella sporogenes
KEGG pathway cspo00564
Organism: Caminicella sporogenes (Prokaryotes > Bacteria > Clostridia > Caminicella)
Projected from a reference pathway through KEGG orthologs, so not all of it need apply to this organism.
Class: Metabolism > Lipid metabolism

Phosphatidylethanolamine (PE) biosynthesis, PA => PS => PE (module M00093, partly present):
1. Phosphatidate => CDP-diacylglycerol. CTP + Phosphatidate <=> Diphosphate + CDP-diacylglycerol (R01799, EC 2.7.7.41). Catalysed by phosphatidate cytidylyltransferase: QNI18_10460.
2. CDP-diacylglycerol => Phosphatidylserine. CDP-diacylglycerol + L-Serine <=> CMP + Phosphatidylserine (R01800, EC 2.7.8.8). Catalysed by CDP-diacylglycerol---serine O-phosphatidyltransferase: pssA (QNI18_12150).
3. Phosphatidylserine => Phosphatidylethanolamine. Reaction R02055. No gene is listed for this step.

Further reactions:
  1,2-Diacyl-sn-glycerol => Phosphatidate. ATP + 1,2-Diacyl-sn-glycerol <=> ADP + Phosphatidate (R02240, EC 2.7.1.107). Catalysed by diacylglycerol kinase (ATP): QNI18_11115; diacylglycerol kinase (ATP): QNI18_00050.
  sn-Glycero-3-phosphocholine => sn-Glycerol 3-phosphate + Choline. sn-Glycero-3-phosphocholine + H2O <=> Choline + sn-Glycerol 3-phosphate (R01030, EC 3.1.4.46). Catalysed by glycerophosphoryl diester phosphodiesterase: glpQ (QNI18_04060).
  sn-Glycerol 3-phosphate <=> Glycerone phosphate. sn-Glycerol 3-phosphate + NAD+ <=> Glycerone phosphate + NADH + H+ (R00842, EC 1.1.1.94). Catalysed by glycerol-3-phosphate dehydrogenase (NAD(P)+): QNI18_10810.
  1-Acyl-sn-glycerol 3-phosphate => Phosphatidate. Phosphatidate + CoA <=> 1-Acyl-sn-glycerol 3-phosphate + Acyl-CoA (R02241, EC 2.3.1.51). Catalysed by 1-acyl-sn-glycerol-3-phosphate acyltransferase: QNI18_03965, QNI18_04995.
  sn-Glycerol 3-phosphate <=> Glycerone phosphate. sn-Glycerol 3-phosphate + NADP+ <=> Glycerone phosphate + NADPH + H+ (R00844, EC 1.1.1.94). Catalysed by glycerol-3-phosphate dehydrogenase (NAD(P)+): QNI18_10810.
  sn-Glycerol 3-phosphate <=> Glycerone phosphate. sn-Glycerol 3-phosphate + FAD <=> Glycerone phosphate + FADH2 (R00848, EC 1.1.5.3). Catalysed by glycerol-3-phosphate dehydrogenase: QNI18_06310.
  sn-Glycerol 3-phosphate => 1-Acyl-sn-glycerol 3-phosphate. Acyl phosphate + sn-Glycerol 3-phosphate <=> 1-Acyl-sn-glycerol 3-phosphate + Orthophosphate (R12241, EC 2.3.1.275). Catalysed by acyl phosphate:glycerol-3-phosphate acyltransferase: plsY (QNI18_09410).
  Ethanolamine <=> Acetaldehyde. Ethanolamine <=> Acetaldehyde + Ammonia (R00749, EC 4.3.1.7). Catalysed by ethanolamine ammonia-lyase large subunit: QNI18_02600; ethanolamine ammonia-lyase small subunit: eutC (QNI18_02595); ethanolamine utilization protein EutA: eutA (QNI18_02605).
  sn-Glycero-3-phosphoethanolamine => Ethanolamine + sn-Glycerol 3-phosphate. sn-Glycero-3-phosphoethanolamine + H2O <=> Ethanolamine + sn-Glycerol 3-phosphate (R01470, EC 3.1.4.46). Catalysed by glycerophosphoryl diester phosphodiesterase: glpQ.
  CDP-diacylglycerol => Phosphatidylglycerophosphate. CDP-diacylglycerol + sn-Glycerol 3-phosphate <=> CMP + Phosphatidylglycerophosphate (R01801, EC 2.7.8.5). Catalysed by CDP-diacylglycerol---glycerol-3-phosphate 3-phosphatidyltransferase: pgsA (QNI18_10585).
  Phosphatidylglycerophosphate => Phosphatidylglycerol. Phosphatidylglycerophosphate + H2O <=> Phosphatidylglycerol + Orthophosphate (R02029, EC 3.1.3.27). Catalysed by phosphatidylglycerophosphatase: QNI18_00695.
  CDP-diacylglycerol + Phosphatidylglycerol => Cardiolipin. Phosphatidylglycerol + CDP-diacylglycerol <=> Cardiolipin + CMP (R02030, EC 2.7.8.41). Catalysed by cardiolipin synthase (CMP-forming): pgsA (QNI18_07925).
  Phosphatidylglycerol => Cardiolipin. 2 Phosphatidylglycerol <=> Cardiolipin + Glycerol (R07390, EC 2.7.8.-). Catalysed by cardiolipin synthase A/B: cls (QNI18_03530).
